AGORA2 Actinomyces timonensis DSM 23838: Vitamin B2 metabolism
Organism: Actinomyces timonensis DSM 23838
12 reactions and 8 genes.

1. 3,4-Dihydroxy-2-butanone-4-phosphate synthase (DB4PS), EC 4.1.99.12
   D-ribulose 5-phosphate(2-) => 3,4-dihydroxy-2-butanone 4-phosphate + Formate + proton  (cytosol)
   Genes: A1QA_RS0104340 and A1QA_RS0104340

2. riboflavin synthase (RBFSa), EC 2.5.1.9
   4-(1-D-Ribitylamino)-5-aminouracil + 3,4-dihydroxy-2-butanone 4-phosphate => 6,7-Dimethyl-8-(1-D-ribityl)lumazine + 2 Water + hydrogenphosphate  (cytosol)
   Genes: A1QA_RS0104335

3. riboflavin synthase (RBFSb), EC 2.5.1.9
   2 6,7-Dimethyl-8-(1-D-ribityl)lumazine => 4-(1-D-Ribitylamino)-5-aminouracil + Riboflavin  (cytosol)
   Genes: A1QA_RS0104345

4. Riboflavin Kinase (RBFK), EC 2.7.1.26
   ATP + Riboflavin => ADP + FMN + proton  (cytosol)
   Genes: A1QA_RS0100490 and A1QA_RS0100490

5. FMN Adenylyltransferase (FMNAT), EC 2.7.7.2
   ATP + FMN + proton => Flavin adenine dinucleotide oxidized + Diphosphate  (cytosol)
   Genes: A1QA_RS0100490 and A1QA_RS0100490

6. FMN reductase (FMNRx), EC 1.5.1.29
   FMN + proton + Nicotinamide adenine dinucleotide - reduced => Reduced FMN + Nicotinamide adenine dinucleotide  (cytosol)
   Genes: A1QA_RS14705

7. Ferroxidase (FERO), EC 1.16.3.1
   4 Fe2+ + 4 proton + O2 => 4 Fe3+ + 2 Water  (cytosol)
   Genes: A1QA_RS0104140

8. GTP cyclohydrolase II (GTPCII), EC 3.5.4.25
   GTP + 3 Water => 2,5-Diamino-6-hydroxy-4-(5-phosphoribosylamino)-pyrimidine + Formate + 2 proton + Diphosphate  (cytosol)
   Genes: A1QA_RS0104340

9. diaminohydroxyphosphoribosylaminopyrimidine deaminase (DHPPDA), EC 3.5.4.26
   2,5-Diamino-6-hydroxy-4-(5-phosphoribosylamino)-pyrimidine + Water + proton => 5-Amino-6-(5-phosphoribosylamino)uracil + Ammonium  (cytosol)
   Genes: A1QA_RS0104350 and A1QA_RS0104350

10. 5-amino-6-(5-phosphoribosylamino)uracil reductase (APRAUR), EC 1.1.1.193
   5-Amino-6-(5-phosphoribosylamino)uracil + proton + Nicotinamide adenine dinucleotide phosphate - reduced => 5-Amino-6-(5-phosphoribitylamino)uracil + Nicotinamide adenine dinucleotide phosphate  (cytosol)
   Genes: A1QA_RS0104350

11. pyrimidine phosphatase (PMDPHT), EC 3.1.3.-
   5-Amino-6-(5-phosphoribitylamino)uracil + Water => 4-(1-D-Ribitylamino)-5-aminouracil + hydrogenphosphate  (cytosol)

12. GTP diphosphokinase (GTPDPK), EC 2.7.6.5
   ATP + GTP => AMP + Guanosine 3-diphosphate 5-triphosphate + proton  (cytosol)
   Genes: A1QA_RS0109610